Nucleocytoplasmic transport - Chondrus crispus (carragheen)
KEGG pathway ccp03013
Organism: Chondrus crispus (carragheen) (Eukaryotes > Plants > Red algae > Florideophyceae)
Derived from the reference map by orthology, which does not show that the pathway is active here.
Only part of this genome's gene assignments is listed here.
Class: Genetic Information Processing > Translation

## Genes
CHC_T00009511001: Translation elongation factor eEF1, subunit alpha [K03231]
CHC_T00009201001: small GTP-binding protein of Ran family [K07936]
CHC_T00010060001: Putative ATP-dependent RNA helicase, Uap56 [K12812; EC 5.6.2.7]
CHC_T00010279001: THO complex subunit 1, putative [K12878]
CHC_T00010249001: THO complex subunit 2, putative [K12879]
CHC_T00003214001: hypothetical protein [K13025; EC 5.6.2.7]
CHC_T00010113001: eukaryotic translation initiation factor 4A [K13025; EC 5.6.2.7]
CHC_T00004705001: hypothetical protein [K14004]
CHC_T00009059001: exportin 1 (Xpo1) [K14290]
CHC_T00002097001: hypothetical protein [K14293]
CHC_T00003492001: hypothetical protein [K14297]
CHC_T00005570001: hypothetical protein [K14297]
CHC_T00010020001: WD40 repeat-containing protein [K14298]
CHC_T00010180001: WD40 repeat-containing protein [K14298]
CHC_T00002994001: hypothetical protein [K14301]
CHC_T00002281001: hypothetical protein [K14304]
CHC_T00006318001: hypothetical protein [K14305]
CHC_T00002414001: hypothetical protein [K14306]
CHC_T00002849001: hypothetical protein [K14309]
CHC_T00005551001: hypothetical protein [K14317]
CHC_T00005051001: hypothetical protein [K14320]
CHC_T00008289001: hypothetical protein [K15042]
CHC_T00010319001: Cellular apoptosis susceptibility protein, Chromosome segregation 1-like protein,Exportin [K18423]
CHC_T00009449001: poly-A RNA export protein DBP5 [K18655; EC 5.6.2.7]
CHC_T00002177001: hypothetical protein [K20222]
